A KEGG organism pathway
Organism: Podospora bellae-mahoneyi (Eukaryotes > Fungi > Ascomycetes > Sordariomycetes)
The steps and any description are KEGG's general ones. This genome's genes are matched to them by orthology.
Only part of this genome's gene assignments is listed here.

## Genes
* MCM5 (QC761_0043850): minichromosome maintenance protein 5 [K02209; EC 5.6.2.3]
* MCM7 (QC761_106730): DNA replication licensing factor MCM7 [K02210; EC 5.6.2.3]
* CDC54 (QC761_108690): MCM DNA helicase complex subunit [K02212; EC 5.6.2.3]
* POL1 (QC761_710950): DNA-directed DNA polymerase alpha catalytic subunit pol1 [K02320; EC 2.7.7.7]
* POL12 (QC761_206420): DNA polymerase alpha subunit B [K02321]
* POL2 (QC761_503400): DNA polymerase epsilon catalytic subunit [K02324; EC 2.7.7.7]
* DPB2 (QC761_200540): DNA-directed DNA polymerase epsilon, subunit B [K02325; EC 2.7.7.7]
* POL3 (QC761_210460): DNA-directed DNA polymerase delta [K02327; EC 2.7.7.7]
* cdc1 (QC761_205850): DNA polymerase delta subunit 2 [K02328]
* MCM2 (QC761_0045460): MCM DNA helicase complex subunit [K02540; EC 5.6.2.3]
* MCM3 (QC761_601280): MCM DNA helicase complex subunit [K02541; EC 5.6.2.3]
* MCM6 (QC761_124060): MCM DNA helicase complex subunit mcm6 [K02542; EC 5.6.2.3]
* PRI1 (QC761_509350): p48 polypeptide of DNA primase [K02684; EC 2.7.7.102]
* PRI2 (QC761_203920): DNA primase large subunit [K02685]
* QC761_122230: uncharacterized protein [K03469; EC 3.1.26.4]
* QC761_400220: hypothetical protein [K03469; EC 3.1.26.4]
* QC761_601245: hypothetical protein [K03504]
* QC761_305790: hypothetical protein [K03505]
* FEN1 (QC761_509590): flap endonuclease-1 [K04799; EC 3.1.-.-]
* POL30 (QC761_110930): proliferating cell nuclear antigen [K04802]
* RFA1 (QC761_201130): replication factor A1 [K07466]
* ssb2 (QC761_603040): replication factor A2 [K10739]
* dna2 (QC761_408510): DNA replication endonuclease-helicase Dna2 [K10742; EC 5.6.2.3, 3.1.-.-]
* QC761_603810: hypothetical protein [K10743; EC 3.1.26.4]
* cdc17 (QC761_710060): ATP-dependent DNA ligase Cdc17 [K10747; EC 6.5.1.1, 6.5.1.6, 6.5.1.7]
* rfc1 (QC761_309070): replication factor C subunit 1 [K10754]
* RFC2 (QC761_113260): Subunit of heteropentameric Replication factor C (RF-C) [K10755]
* RFC4 (QC761_202820): replication factor C subunit 4 [K10755]
* RFC5 (QC761_307820): Replication factor C (RF-C) subunit [K10756]
* RFC3 (QC761_311490): Subunit of heteropentameric Replication factor C (RF-C) [K10756]

This pathway is DNA replication - Podospora bellae-mahoneyi.
KEGG pathway pbel03030
Class: Genetic Information Processing > Replication and repair

A complex network of interacting proteins and enzymes is required for DNA replication. Generally, DNA replication follows a multistep enzymatic pathway. At the DNA replication fork, a DNA helicase (DnaB or MCM complex) precedes the DNA synthetic machinery and unwinds the duplex parental DNA in cooperation with the SSB or RPA. On the leading strand, replication occurs continuously in a 5 to 3 direction, whereas on the lagging strand, DNA replication occurs discontinuously by synthesis and joining of short Okazaki fragments. In prokaryotes, the leading strand replication apparatus consists of a DNA polymerase (pol III core), a sliding clamp (beta), and a clamp loader (gamma delta complex). The DNA primase (DnaG) is needed to form RNA primers. Normally, during replication of the lagging-strand DNA template, an RNA primer is removed either by an RNase H or by the 5 to 3 exonuclease activity of DNA pol I, and the DNA ligase joins the Okazaki fragments. In eukaryotes, three DNA polymerases (alpha, delta, and epsilon) have been identified. DNA primase forms a permanent complex with DNA polymerase alpha. PCNA and RFC function as a clamp and a clamp loader. FEN 1 and RNase H1 remove the RNA from the Okazaki fragments and DNA ligase I joins the DNA.
